EMBL GEMs Desulfovibrio salexigens DSM 2638: Transport, Inner Membrane
Organism: Desulfovibrio salexigens DSM 2638
105 reactions and 70 genes.
The model file names no subsystems; reactions are grouped by the subsystem or pathway that their identifiers have in BiGG, VMH, KEGG or MetaCyc, so a group may be only a fragment of its pathway.

1. 1,2 diacylglycerol transport via flipping (periplasm to cytoplasm, n-C14:0) (12DGR140tipp)
   1,2-Diacyl-sn-glycerol (ditetradecanoyl, n-C14:0) [periplasm] → 1,2-Diacyl-sn-glycerol (ditetradecanoyl, n-C14:0) [cytosol]

2. 1,2 diacylglycerol transport via flipping (periplasm to cytoplasm, n-C16:0) (12DGR160tipp)
   1,2-Diacyl-sn-glycerol (dihexadecanoyl, n-C16:0) [periplasm] → 1,2-Diacyl-sn-glycerol (dihexadecanoyl, n-C16:0) [cytosol]

3. 2-Acyl-sn-glycero-3-phosphoglycerol (n-C16:0) transporter via facilitated diffusion (periplasm) (2AGPG160tipp)
   2-Acyl-sn-glycero-3-phosphoglycerol (n-C16:0) [periplasm] → 2-Acyl-sn-glycero-3-phosphoglycerol (n-C16:0) [cytosol]

4. D-alanyl-D-alanine (DalaDala) transport via ABC system (periplasm) (ALAALAabcpp)
   ATP [cytosol] + H2O [cytosol] + D-Alanyl-D-alanine [periplasm] → ADP [cytosol] + D-Alanyl-D-alanine [cytosol] + H+ [cytosol] + Phosphate [cytosol]
   Genes: (WP_015850750.1 and WP_015852182.1 and WP_015852183.1 and WP_015852642.1 and WP_015852838.1) or (WP_015850750.1 and WP_015852183.1 and WP_015852837.1 and WP_015852840.1 and WP_015853043.1) or (WP_015850750.1 and WP_015852183.1 and WP_015852837.1 and WP_015853043.1 and WP_015853045.1)

5. L-arabinose transport via proton antiport (periplasm) (ARBt3ipp)
   L-Arabinose [cytosol] + H+ [periplasm] → H+ [cytosol] + L-Arabinose [periplasm]
   Genes: WP_015853423.1

6. Arsenite transporter via sodium antiport (periplasm) (ASO3t4pp)
   Arsenite [cytosol] + Sodium [periplasm] → Sodium [cytosol] + Arsenite [periplasm]
   Genes: WP_015852075.1

7. L-aspartate transport via ABC system (periplasm) (ASPabcpp), EC 3.6.3.21
   ATP [cytosol] + H2O [cytosol] + L-Aspartate [periplasm] → ADP [cytosol] + L-Aspartate [cytosol] + H+ [cytosol] + Phosphate [cytosol]
   Genes: WP_015852783.1 and WP_015852784.1 and WP_015852785.1 and WP_015852786.1

8. L-aspartate transport in via proton symport (periplasm) (ASPt2pp)
   L-Aspartate [periplasm] + H+ [periplasm] → L-Aspartate [cytosol] + H+ [cytosol]
   Genes: WP_015851273.1

9. Butyrate transport via proton symport, reversible (periplasm) (BUTt2rpp)
   Butyrate (n-C4:0) [periplasm] + H+ [periplasm] ⇌ Butyrate (n-C4:0) [cytosol] + H+ [cytosol]

10. L-Cysteinylglycine (Cys-Gly) transport via ABC system (periplasm) (CGLYabcpp)
   ATP [cytosol] + H2O [cytosol] + Cys-Gly [periplasm] → ADP [cytosol] + Cys-Gly [cytosol] + H+ [cytosol] + Phosphate [cytosol]
   Genes: (WP_015850750.1 and WP_015852182.1 and WP_015852183.1 and WP_015852642.1 and WP_015852838.1) or (WP_015850750.1 and WP_015852183.1 and WP_015852837.1 and WP_015852840.1 and WP_015853043.1) or (WP_015850750.1 and WP_015852183.1 and WP_015852837.1 and WP_015853043.1 and WP_015853045.1)

11. Chitobiose transport via PEP:Pyr PTS (periplasm) (CHTBSptspp)
   Phosphoenolpyruvate [cytosol] + N,N'-diacetylchitobiose [periplasm] → Diacetylchitobiose-6-phosphate [cytosol] + Pyruvate [cytosol]
   Genes: WP_015852415.1

12. CO2 transporter via diffusion (periplasm) (CO2tpp)
   CO2 [periplasm] ⇌ CO2 [cytosol]
   Genes: none (spontaneous)

13. D-alanine transport in via proton symport (periplasm) (DALAt2pp)
   D-Alanine [periplasm] + H+ [periplasm] → D-Alanine [cytosol] + H+ [cytosol]

14. Ethanol reversible transport via diffusion (periplasm) (ETOHtrpp)
   Ethanol [periplasm] ⇌ Ethanol [cytosol]
   Genes: none (spontaneous)

15. Fatty-acid--CoA ligase (isovalerate transport via vectoral Co-A coupling) (FACOAL50It2pp)
   ATP [cytosol] + CoA [cytosol] + H+ [periplasm] + 3-Methylbutanoic acid [periplasm] → AMP [cytosol] + H+ [cytosol] + Diphosphate [cytosol] + Isovaleryl-CoA [cytosol]

16. Sn-glycerol-3-phosphoethanolamine transport via ABC system (periplasm) (G3PEabcpp)
   ATP [cytosol] + H2O [cytosol] + Sn-Glycero-3-phosphoethanolamine [periplasm] → ADP [cytosol] + Sn-Glycero-3-phosphoethanolamine [cytosol] + H+ [cytosol] + Phosphate [cytosol]

17. Sn-glycerol-3-phosphoglycerol transport via ABC system (periplasm) (G3PGabcpp)
   ATP [cytosol] + H2O [cytosol] + Glycerophosphoglycerol [periplasm] → ADP [cytosol] + Glycerophosphoglycerol [cytosol] + H+ [cytosol] + Phosphate [cytosol]

18. D-glucose transport via ABC system (periplasm) (GLCabcpp), EC 3.6.3.17
   ATP [cytosol] + H2O [cytosol] + D-Glucose [periplasm] → ADP [cytosol] + D-Glucose [cytosol] + H+ [cytosol] + Phosphate [cytosol]
   Genes: WP_015850387.1 and WP_015850388.1 and WP_015850389.1 and WP_015850390.1

19. D-glucose transport in via proton symport (periplasm) (GLCt2pp)
   D-Glucose [periplasm] + H+ [periplasm] → D-Glucose [cytosol] + H+ [cytosol]
   Genes: WP_015852853.1

20. L-glutamine transport via ABC system (periplasm) (GLNabcpp), EC 3.6.3.21
   ATP [cytosol] + H2O [cytosol] + L-Glutamine [periplasm] → ADP [cytosol] + L-Glutamine [cytosol] + H+ [cytosol] + Phosphate [cytosol]
   Genes: (WP_015852159.1 and WP_015852623.1) or (WP_015852159.1 and WP_015852160.1 and WP_015852161.1)

21. L-glutamate transport via ABC system (periplasm) (GLUabcpp), EC 3.6.3.21
   ATP [cytosol] + H2O [cytosol] + L-Glutamate [periplasm] → ADP [cytosol] + L-Glutamate [cytosol] + H+ [cytosol] + Phosphate [cytosol]
   Genes: WP_015852783.1 and WP_015852784.1 and WP_015852785.1 and WP_015852786.1

22. 4-aminobutyrate/glutamate antiport (periplasm) (GLUABUTt7pp)
   4-Aminobutanoate [cytosol] + L-Glutamate [periplasm] ⇌ L-Glutamate [cytosol] + 4-Aminobutanoate [periplasm]
   Genes: WP_015853412.1

23. L-glutamate transport via proton symport, reversible (periplasm) (GLUt2rpp)
   L-Glutamate [periplasm] + H+ [periplasm] ⇌ L-Glutamate [cytosol] + H+ [cytosol]
   Genes: WP_015851273.1

24. Glycerol-3-phosphate : phosphate antiporter (periplasm) (GLYC3Pt6pp)
   Phosphate [cytosol] + Glycerol 3-phosphate [periplasm] → Glycerol 3-phosphate [cytosol] + Phosphate [periplasm]

25. Glycolate transport via proton symport, reversible (periplasm) (GLYCLTt2rpp)
   Glycolate [periplasm] + H+ [periplasm] ⇌ Glycolate [cytosol] + H+ [cytosol]
   Genes: WP_015852445.1

26. Glycerol transport via channel (periplasm) (GLYCtpp)
   Glycerol [cytosol] ⇌ Glycerol [periplasm]
   Genes: none (spontaneous)

27. Guanine transport in via proton symport (periplasm) (GUAt2pp)
   Guanine [periplasm] + H+ [periplasm] → Guanine [cytosol] + H+ [cytosol]
   Genes: WP_015851484.1

28. H2O transport via diffusion (periplasm) (H2Otpp)
   H2O [periplasm] ⇌ H2O [cytosol]
   Genes: none (spontaneous)

29. Hydrogen transport diffusion (periplasm) (H2tpp)
   H2 [periplasm] ⇌ H2 [cytosol]
   Genes: none (spontaneous)

30. 3-hydroxycinnamic acid transport via proton symport, reversible (periplasm) (HCINNMt2rpp)
   3-hydroxycinnamic acid [periplasm] + H+ [periplasm] ⇌ 3-hydroxycinnamic acid [cytosol] + H+ [cytosol]
   Genes: WP_015850730.1

31. L-histidine transport via ABC system (periplasm) (HISabcpp), EC 3.6.3.21
   ATP [cytosol] + H2O [cytosol] + L-Histidine [periplasm] → ADP [cytosol] + H+ [cytosol] + L-Histidine [cytosol] + Phosphate [cytosol]
   Genes: (WP_015852159.1 and WP_015852623.1) or (WP_015852783.1 and WP_015852784.1 and WP_015852785.1 and WP_015852786.1)

32. L-histidine reversible transport via proton symport (periplasm) (HISt2rpp)
   H+ [periplasm] + L-Histidine [periplasm] ⇌ H+ [cytosol] + L-Histidine [cytosol]

33. Hypoxanthine transport in via proton symport (periplasm) (HXANt2pp)
   H+ [periplasm] + Hypoxanthine [periplasm] → H+ [cytosol] + Hypoxanthine [cytosol]
   Genes: WP_015851484.1

34. L-isoleucine transport via ABC system (periplasm) (ILEabcpp)
   ATP [cytosol] + H2O [cytosol] + L-Isoleucine [periplasm] → ADP [cytosol] + H+ [cytosol] + L-Isoleucine [cytosol] + Phosphate [cytosol]
   Genes: (WP_015852783.1 and WP_015852784.1 and WP_015852785.1 and WP_015852786.1) or (WP_015851426.1 and WP_015851427.1 and WP_015851428.1 and WP_015851429.1 and WP_015851495.1) or (WP_015851426.1 and WP_015851427.1 and WP_015851428.1 and WP_015851429.1 and WP_015852815.1) or (WP_015851427.1 and WP_015851428.1 and WP_015851429.1 and WP_015851495.1 and WP_015853015.1)

35. KDO(2)-lipid IV A transport via ABC system (periplasm) (K2L4Aabcpp)
   ATP [cytosol] + H2O [cytosol] + KDO(2)-lipid IV(A) [cytosol] → ADP [cytosol] + H+ [cytosol] + Phosphate [cytosol] + KDO(2)-lipid IV(A) [periplasm]
   Genes: WP_015851778.1 or WP_015851955.1 or WP_015853491.1

36. L-alanyl-D-glutamate transport in via proton symport (periplasm) (LALADGLUtpp)
   L-alanine-D-glutamate [periplasm] + H+ [periplasm] → L-alanine-D-glutamate [cytosol] + H+ [cytosol]
   Genes: WP_015852984.1

37. L-alanyl-L-glutamate transport in via proton symport (periplasm) (LALALGLUtpp)
   L-alanine-L-glutamate [periplasm] + H+ [periplasm] → L-alanine-L-glutamate [cytosol] + H+ [cytosol]
   Genes: WP_015852984.1

38. L-leucine transport via ABC system (periplasm) (LEUabcpp)
   ATP [cytosol] + H2O [cytosol] + L-Leucine [periplasm] → ADP [cytosol] + H+ [cytosol] + L-Leucine [cytosol] + Phosphate [cytosol]
   Genes: (WP_015852783.1 and WP_015852784.1 and WP_015852785.1 and WP_015852786.1) or (WP_015851426.1 and WP_015851427.1 and WP_015851428.1 and WP_015851429.1 and WP_015851495.1) or (WP_015851426.1 and WP_015851427.1 and WP_015851428.1 and WP_015851429.1 and WP_015852815.1) or (WP_015851426.1 and WP_015851427.1 and WP_015851429.1 and WP_015851495.1 and WP_049759998.1) or (WP_015851427.1 and WP_015851428.1 and WP_015851429.1 and WP_015851495.1 and WP_015853015.1)

39. Methanol reversible transport via diffusion (periplasm) (MEOHtrpp)
   Methanol [periplasm] ⇌ Methanol [cytosol]
   Genes: none (spontaneous)

40. L-methionine transport via ABC system (periplasm) (METabcpp)
   ATP [cytosol] + H2O [cytosol] + L-Methionine [periplasm] → ADP [cytosol] + H+ [cytosol] + L-Methionine [cytosol] + Phosphate [cytosol]
   Genes: WP_015852783.1 and WP_015852784.1 and WP_015852785.1 and WP_015852786.1

41. Ammonium transport out via K+ antiport (periplasm) (NH4t4pp)
   Potassium [cytosol] + Ammonium [periplasm] → Ammonium [cytosol] + Potassium [periplasm]
   Genes: WP_015853302.1

42. Nitrate transport in via proton symport (periplasm) (NO3t2pp)
   H+ [periplasm] + Nitrate [periplasm] → H+ [cytosol] + Nitrate [cytosol]

43. Oxalate:Formate antiporter (periplasm) (OXFOt4pp)
   Formate [cytosol] + Oxalate [periplasm] ⇌ Oxalate [cytosol] + Formate [periplasm]
   Genes: WP_015852700.1

44. Phosphatidate transport via ABC system (n-C12:0, periplasm) (PA120abcpp)
   ATP [cytosol] + H2O [cytosol] + 1,2-didodecanoyl-sn-glycerol 3-phosphate [cytosol] → ADP [cytosol] + H+ [cytosol] + Phosphate [cytosol] + 1,2-didodecanoyl-sn-glycerol 3-phosphate [periplasm]
   Genes: WP_015851778.1 or WP_015851955.1 or WP_015853491.1

45. Phosphatidate transport via ABC system (n-C14:0, periplasm) (PA140abcpp)
   ATP [cytosol] + H2O [cytosol] + 1,2-ditetradecanoyl-sn-glycerol 3-phosphate [cytosol] → ADP [cytosol] + H+ [cytosol] + Phosphate [cytosol] + 1,2-ditetradecanoyl-sn-glycerol 3-phosphate [periplasm]
   Genes: WP_015851778.1 or WP_015851955.1 or WP_015853491.1

46. Phosphatidate transport via ABC system (n-C14:1, periplasm) (PA141abcpp)
   ATP [cytosol] + H2O [cytosol] + 1,2-ditetradec-7-enoyl-sn-glycerol 3-phosphate [cytosol] → ADP [cytosol] + H+ [cytosol] + Phosphate [cytosol] + 1,2-ditetradec-7-enoyl-sn-glycerol 3-phosphate [periplasm]
   Genes: WP_015851778.1 or WP_015851955.1 or WP_015853491.1

47. Phosphatidate transport via ABC system (n-C16:0, periplasm) (PA160abcpp)
   ATP [cytosol] + H2O [cytosol] + 1,2-dihexadecanoyl-sn-glycerol 3-phosphate [cytosol] → ADP [cytosol] + H+ [cytosol] + Phosphate [cytosol] + 1,2-dihexadecanoyl-sn-glycerol 3-phosphate [periplasm]
   Genes: WP_015851778.1 or WP_015851955.1 or WP_015853491.1

48. Phosphatidate transport via ABC system (n-C16:1, periplasm) (PA161abcpp)
   ATP [cytosol] + H2O [cytosol] + 1,2-dihexadec-9-enoyl-sn-glycerol 3-phosphate [cytosol] → ADP [cytosol] + H+ [cytosol] + Phosphate [cytosol] + 1,2-dihexadec-9-enoyl-sn-glycerol 3-phosphate [periplasm]
   Genes: WP_015851778.1 or WP_015851955.1 or WP_015853491.1

49. Phosphatidate transport via ABC system (n-C18:0, periplasm) (PA180abcpp)
   ATP [cytosol] + H2O [cytosol] + 1,2-dioctadecanoyl-sn-glycerol 3-phosphate [cytosol] → ADP [cytosol] + H+ [cytosol] + Phosphate [cytosol] + 1,2-dioctadecanoyl-sn-glycerol 3-phosphate [periplasm]
   Genes: WP_015851778.1 or WP_015851955.1 or WP_015853491.1

50. Phosphatidate transport via ABC system (n-C18:1, periplasm) (PA181abcpp)
   ATP [cytosol] + H2O [cytosol] + 1,2-dioctadec-11-enoyl-sn-glycerol 3-phosphate [cytosol] → ADP [cytosol] + H+ [cytosol] + Phosphate [cytosol] + 1,2-dioctadec-11-enoyl-sn-glycerol 3-phosphate [periplasm]
   Genes: WP_015851778.1 or WP_015851955.1 or WP_015853491.1

51. Phosphatidylethanolamine transport via ABC system (n-C12:0, periplasm) (PE120abcpp)
   ATP [cytosol] + H2O [cytosol] + Phosphatidylethanolamine (didodecanoyl, n-C12:0) [cytosol] → ADP [cytosol] + H+ [cytosol] + Phosphate [cytosol] + Phosphatidylethanolamine (didodecanoyl, n-C12:0) [periplasm]
   Genes: WP_015851778.1 or WP_015851949.1 or WP_015851955.1 or WP_015853491.1

52. Phosphatidylethanolamine transport via ABC system (n-C14:0, periplasm) (PE140abcpp)
   ATP [cytosol] + H2O [cytosol] + Phosphatidylethanolamine (ditetradecanoyl, n-C14:0) [cytosol] → ADP [cytosol] + H+ [cytosol] + Phosphate [cytosol] + Phosphatidylethanolamine (ditetradecanoyl, n-C14:0) [periplasm]
   Genes: WP_015851778.1 or WP_015851955.1 or WP_015853491.1

53. Phosphatidylethanolamine transport via ABC system (n-C14:1, periplasm) (PE141abcpp)
   ATP [cytosol] + H2O [cytosol] + Phosphatidylethanolamine (ditetradec-7-enoyl, n-C14:1) [cytosol] → ADP [cytosol] + H+ [cytosol] + Phosphate [cytosol] + Phosphatidylethanolamine (ditetradec-7-enoyl, n-C14:1) [periplasm]
   Genes: WP_015851778.1 or WP_015851955.1 or WP_015853491.1

54. Phosphatidylethanolamine transport via ABC system (n-C16:0, periplasm) (PE160abcpp)
   ATP [cytosol] + H2O [cytosol] + Phosphatidylethanolamine (dihexadecanoyl, n-C16:0) [cytosol] → ADP [cytosol] + H+ [cytosol] + Phosphate [cytosol] + Phosphatidylethanolamine (dihexadecanoyl, n-C16:0) [periplasm]
   Genes: WP_015851778.1 or WP_015851949.1 or WP_015851955.1 or WP_015853491.1

55. Phosphatidylethanolamine transport via ABC system (n-C16:1, periplasm) (PE161abcpp)
   ATP [cytosol] + H2O [cytosol] + Phosphatidylethanolamine (dihexadec-9enoyl, n-C16:1) [cytosol] → ADP [cytosol] + H+ [cytosol] + Phosphate [cytosol] + Phosphatidylethanolamine (dihexadec-9enoyl, n-C16:1) [periplasm]
   Genes: WP_015851778.1 or WP_015851949.1 or WP_015851955.1 or WP_015853491.1

56. Phosphatidylethanolamine transport via ABC system (n-C18:0, periplasm) (PE180abcpp)
   ATP [cytosol] + H2O [cytosol] + Phosphatidylethanolamine (dioctadecanoyl, n-C18:0) [cytosol] → ADP [cytosol] + H+ [cytosol] + Phosphate [cytosol] + Phosphatidylethanolamine (dioctadecanoyl, n-C18:0) [periplasm]
   Genes: WP_015851778.1 or WP_015851949.1 or WP_015851955.1 or WP_015853491.1

57. Phosphatidylethanolamine transport via ABC system (n-C18:1, periplasm) (PE181abcpp)
   ATP [cytosol] + H2O [cytosol] + Phosphatidylethanolamine (dioctadec-11-enoyl, n-C18:1) [cytosol] → ADP [cytosol] + H+ [cytosol] + Phosphate [cytosol] + Phosphatidylethanolamine (dioctadec-11-enoyl, n-C18:1) [periplasm]
   Genes: WP_015851778.1 or WP_015851949.1 or WP_015851955.1 or WP_015853491.1

58. Phosphatidylglycerol transport via ABC system (n-C12:0, periplasm) (PG120abcpp)
   ATP [cytosol] + H2O [cytosol] + Phosphatidylglycerol (didodecanoyl, n-C12:0) [cytosol] → ADP [cytosol] + H+ [cytosol] + Phosphate [cytosol] + Phosphatidylglycerol (didodecanoyl, n-C12:0) [periplasm]
   Genes: WP_015851778.1 or WP_015851955.1 or WP_015853491.1

59. Phosphatidylglycerol transport via ABC system (n-C14:0, periplasm) (PG140abcpp)
   ATP [cytosol] + H2O [cytosol] + Phosphatidylglycerol (ditetradecanoyl, n-C14:0) [cytosol] → ADP [cytosol] + H+ [cytosol] + Phosphate [cytosol] + Phosphatidylglycerol (ditetradecanoyl, n-C14:0) [periplasm]
   Genes: WP_015851778.1 or WP_015851955.1 or WP_015853491.1

60. Phosphatidylglycerol transport via ABC system (n-C14:1, periplasm) (PG141abcpp)
   ATP [cytosol] + H2O [cytosol] + Phosphatidylglycerol (ditetradec-7-enoyl, n-C14:1) [cytosol] → ADP [cytosol] + H+ [cytosol] + Phosphate [cytosol] + Phosphatidylglycerol (ditetradec-7-enoyl, n-C14:1) [periplasm]
   Genes: WP_015851778.1 or WP_015851955.1 or WP_015853491.1

61. Phosphatidylglycerol transport via ABC system (n-C16:0, periplasm) (PG160abcpp)
   ATP [cytosol] + H2O [cytosol] + Phosphatidylglycerol (dihexadecanoyl, n-C16:0) [cytosol] → ADP [cytosol] + H+ [cytosol] + Phosphate [cytosol] + Phosphatidylglycerol (dihexadecanoyl, n-C16:0) [periplasm]
   Genes: WP_015851778.1 or WP_015851955.1 or WP_015853491.1

62. Phosphatidylglycerol transport via ABC system (n-C16:1, periplasm) (PG161abcpp)
   ATP [cytosol] + H2O [cytosol] + Phosphatidylglycerol (dihexadec-9-enoyl, n-C16:1) [cytosol] → ADP [cytosol] + H+ [cytosol] + Phosphate [cytosol] + Phosphatidylglycerol (dihexadec-9-enoyl, n-C16:1) [periplasm]
   Genes: WP_015851778.1 or WP_015851955.1 or WP_015853491.1

63. Phosphatidylglycerol transport via ABC system (n-C18:0, periplasm) (PG180abcpp)
   ATP [cytosol] + H2O [cytosol] + Phosphatidylglycerol (dioctadecanoyl, n-C18:0) [cytosol] → ADP [cytosol] + H+ [cytosol] + Phosphate [cytosol] + Phosphatidylglycerol (dioctadecanoyl, n-C18:0) [periplasm]
   Genes: WP_015851778.1 or WP_015851955.1 or WP_015853491.1

64. Phosphatidylglycerol transport via ABC system (n-C18:1, periplasm) (PG181abcpp)
   ATP [cytosol] + H2O [cytosol] + Phosphatidylglycerol (dioctadec-11-enoyl, n-C18:1) [cytosol] → ADP [cytosol] + H+ [cytosol] + Phosphate [cytosol] + Phosphatidylglycerol (dioctadec-11-enoyl, n-C18:1) [periplasm]
   Genes: WP_015851778.1 or WP_015851955.1 or WP_015853491.1

65. Phosphatidylglycerophosphate transport via ABC system (n-C12:0, periplasm) (PGP120abcpp)
   ATP [cytosol] + H2O [cytosol] + Phosphatidylglycerophosphate (didodecanoyl, n-C12:0) [cytosol] → ADP [cytosol] + H+ [cytosol] + Phosphate [cytosol] + Phosphatidylglycerophosphate (didodecanoyl, n-C12:0) [periplasm]
   Genes: WP_015851778.1 or WP_015851949.1 or WP_015851955.1 or WP_015853491.1

66. Phosphatidylglycerophosphate transport via ABC system (n-C14:0, periplasm) (PGP140abcpp)
   ATP [cytosol] + H2O [cytosol] + Phosphatidylglycerophosphate (ditetradecanoyl, n-C14:0) [cytosol] → ADP [cytosol] + H+ [cytosol] + Phosphate [cytosol] + Phosphatidylglycerophosphate (ditetradecanoyl, n-C14:0) [periplasm]
   Genes: WP_015851778.1 or WP_015851955.1 or WP_015853491.1

67. Phosphatidylglycerophosphate transport via ABC system (n-C14:1, periplasm) (PGP141abcpp)
   ATP [cytosol] + H2O [cytosol] + Phosphatidylglycerophosphate (ditetradec-7-enoyl, n-C14:1) [cytosol] → ADP [cytosol] + H+ [cytosol] + Phosphate [cytosol] + Phosphatidylglycerophosphate (ditetradec-7-enoyl, n-C14:1) [periplasm]
   Genes: WP_015851778.1 or WP_015851955.1 or WP_015853491.1

68. Phosphatidylglycerophosphate transport via ABC system (n-C16:0, periplasm) (PGP160abcpp)
   ATP [cytosol] + H2O [cytosol] + Phosphatidylglycerophosphate (dihexadecanoyl, n-C16:0) [cytosol] → ADP [cytosol] + H+ [cytosol] + Phosphate [cytosol] + Phosphatidylglycerophosphate (dihexadecanoyl, n-C16:0) [periplasm]
   Genes: WP_015851778.1 or WP_015851949.1 or WP_015851955.1 or WP_015853491.1

69. Phosphatidylglycerophosphate transport via ABC system (n-C16:1, periplasm) (PGP161abcpp)
   ATP [cytosol] + H2O [cytosol] + Phosphatidylglycerophosphate (dihexadec-9-enoyl, n-C16:1) [cytosol] → ADP [cytosol] + H+ [cytosol] + Phosphate [cytosol] + Phosphatidylglycerophosphate (dihexadec-9-enoyl, n-C16:1) [periplasm]
   Genes: WP_015851778.1 or WP_015851949.1 or WP_015851955.1 or WP_015853491.1

70. Phosphatidylglycerophosphate transport via ABC system (n-C18:0, periplasm) (PGP180abcpp)
   ATP [cytosol] + H2O [cytosol] + Phosphatidylglycerophosphate (dioctadecanoyl, n-C18:0) [cytosol] → ADP [cytosol] + H+ [cytosol] + Phosphate [cytosol] + Phosphatidylglycerophosphate (dioctadecanoyl, n-C18:0) [periplasm]
   Genes: WP_015851778.1 or WP_015851949.1 or WP_015851955.1 or WP_015853491.1

71. Phosphatidylglycerophosphate transport via ABC system (n-C18:1, periplasm) (PGP181abcpp)
   ATP [cytosol] + H2O [cytosol] + Phosphatidylglycerophosphate (dioctadec-11-enoyl, n-C18:1) [cytosol] → ADP [cytosol] + H+ [cytosol] + Phosphate [cytosol] + Phosphatidylglycerophosphate (dioctadec-11-enoyl, n-C18:1) [periplasm]
   Genes: WP_015851778.1 or WP_015851949.1 or WP_015851955.1 or WP_015853491.1

72. Pantothenate sodium symporter (periplasm) (PNTOt4pp)
   Sodium [periplasm] + (R)-Pantothenate [periplasm] → Sodium [cytosol] + (R)-Pantothenate [cytosol]
   Genes: WP_015852515.1

73. Na+/Propionate symporter (periplasm) (PPAt4pp)
   Sodium [periplasm] + Propionate (n-C3:0) [periplasm] → Sodium [cytosol] + Propionate (n-C3:0) [cytosol]
   Genes: WP_015851656.1

74. L-proline transport via ABC system (periplasm) (PROabcpp)
   ATP [cytosol] + H2O [cytosol] + L-Proline [periplasm] → ADP [cytosol] + H+ [cytosol] + Phosphate [cytosol] + L-Proline [cytosol]
   Genes: WP_015852783.1 and WP_015852784.1 and WP_015852785.1 and WP_015852786.1

75. L-proline reversible transport via proton symport (periplasm) (PROt2rpp)
   H+ [periplasm] + L-Proline [periplasm] ⇌ H+ [cytosol] + L-Proline [cytosol]

76. L-Prolinylglycine (Pro-Gly) transport via ABC system (periplasm) (PROGLYabcpp)
   ATP [cytosol] + H2O [cytosol] + L-Prolinylglycine [periplasm] → ADP [cytosol] + H+ [cytosol] + Phosphate [cytosol] + L-Prolinylglycine [cytosol]
   Genes: (WP_015850750.1 and WP_015852182.1 and WP_015852183.1 and WP_015852642.1 and WP_015852838.1) or (WP_015850750.1 and WP_015852183.1 and WP_015852837.1 and WP_015852840.1 and WP_015853043.1) or (WP_015850750.1 and WP_015852183.1 and WP_015852837.1 and WP_015853043.1 and WP_015853045.1)

77. Na+/Proline-L symporter (periplasm) (PROt4pp)
   Sodium [periplasm] + L-Proline [periplasm] → Sodium [cytosol] + L-Proline [cytosol]
   Genes: WP_015851656.1

78. Putrescine transport via ABC system (periplasm) (PTRCabcpp), EC 3.6.3.31
   ATP [cytosol] + H2O [cytosol] + Putrescine [periplasm] → ADP [cytosol] + H+ [cytosol] + Phosphate [cytosol] + Putrescine [cytosol]
   Genes: WP_015853238.1 or (WP_015851204.1 and WP_015851205.1 and WP_015851206.1 and WP_015851207.1)

79. D-ribose transport via ABC system (periplasm) (RIBabcpp), EC 3.6.3.17
   ATP [cytosol] + H2O [cytosol] + D-Ribose [periplasm] → ADP [cytosol] + H+ [cytosol] + Phosphate [cytosol] + D-Ribose [cytosol]
   Genes: WP_015852422.1 and WP_015852423.1 and WP_015852424.1 and WP_015852425.1

80. L-serine via sodium symport (periplasm) (SERt4pp)
   Sodium [periplasm] + L-Serine [periplasm] → Sodium [cytosol] + L-Serine [cytosol]
   Genes: WP_015853627.1

81. Tartrate/succinate antiporter (periplasm) (TARTRt7pp)
   Succinate [cytosol] + L-tartrate [periplasm] ⇌ L-tartrate [cytosol] + Succinate [periplasm]
   Genes: WP_015850794.1

82. L-threonine transport via ABC system (periplasm) (THRabcpp)
   ATP [cytosol] + H2O [cytosol] + L-Threonine [periplasm] → ADP [cytosol] + H+ [cytosol] + Phosphate [cytosol] + L-Threonine [cytosol]
   Genes: (WP_015851426.1 and WP_015851427.1 and WP_015851428.1 and WP_015851429.1 and WP_015851495.1) or (WP_015851426.1 and WP_015851427.1 and WP_015851428.1 and WP_015851429.1 and WP_015852815.1) or (WP_015851427.1 and WP_015851428.1 and WP_015851429.1 and WP_015851495.1 and WP_015853015.1)

83. L-threonine reversible transport via proton symport (periplasm) (THRt2rpp)
   H+ [periplasm] + L-Threonine [periplasm] ⇌ H+ [cytosol] + L-Threonine [cytosol]

84. L-threonine  via sodium symport (periplasm) (THRt4pp)
   Sodium [periplasm] + L-Threonine [periplasm] → Sodium [cytosol] + L-Threonine [cytosol]
   Genes: WP_015853627.1

85. Toluene transport via diffusion (TOLtpp)
   Toluene [periplasm] ⇌ Toluene [cytosol]

86. L-tyrosine reversible transport via proton symport (periplasm) (TYRt2rpp)
   H+ [periplasm] + L-Tyrosine [periplasm] ⇌ H+ [cytosol] + L-Tyrosine [cytosol]
   Genes: WP_015851517.1 or WP_015852940.1

87. L-valine transport via ABC system (periplasm) (VALabcpp)
   ATP [cytosol] + H2O [cytosol] + L-Valine [periplasm] → ADP [cytosol] + H+ [cytosol] + Phosphate [cytosol] + L-Valine [cytosol]
   Genes: (WP_015852783.1 and WP_015852784.1 and WP_015852785.1 and WP_015852786.1) or (WP_015851426.1 and WP_015851427.1 and WP_015851428.1 and WP_015851429.1 and WP_015851495.1) or (WP_015851426.1 and WP_015851427.1 and WP_015851428.1 and WP_015851429.1 and WP_015852815.1) or (WP_015851427.1 and WP_015851428.1 and WP_015851429.1 and WP_015851495.1 and WP_015853015.1)

88. L-arginine transport via ABC system (periplasm) (ARGabcpp), EC 3.6.3.21
   ATP [cytosol] + H2O [cytosol] + L-Arginine [periplasm] → ADP [cytosol] + L-Arginine [cytosol] + H+ [cytosol] + Phosphate [cytosol]
   Genes: (WP_015852159.1 and WP_015852623.1) or (WP_015852783.1 and WP_015852784.1 and WP_015852785.1 and WP_015852786.1)

89. L-arginine transport out via proton antiport (cytoplasm to periplasm) (ARGt3pp)
   L-Arginine [cytosol] + H+ [periplasm] → H+ [cytosol] + L-Arginine [periplasm]
   Genes: WP_015852412.1

90. Arsenate reversible transport via symport (periplasm) (ASO4rt2rpp)
   H+ [periplasm] + Arsenate [periplasm] ⇌ Arsenate [cytosol] + H+ [cytosol]

91. Arsenate transporter via sodium antiport (periplasm) (ASO4t4pp)
   Arsenate [cytosol] + Sodium [periplasm] → Sodium [cytosol] + Arsenate [periplasm]
   Genes: WP_015852075.1

92. L-cysteine uptake via ABC system (periplasm) (CYSabcpp), EC 3.6.3.21
   ATP [cytosol] + H2O [cytosol] + L-Cysteine [periplasm] → ADP [cytosol] + L-Cysteine [cytosol] + H+ [cytosol] + Phosphate [cytosol]
   Genes: WP_015852623.1 and WP_015852624.1 and WP_015853183.1

93. L-cysteine export via facilitated transport (CYStpp)
   L-Cysteine [cytosol] → L-Cysteine [periplasm]
   Genes: WP_012765999.1 or WP_015851943.1 or WP_015853607.1

94. D-arabinose transport via proton symport (periplasm) (DARBt2rpp)
   H+ [periplasm] + D Arabinose [periplasm] → H+ [cytosol] + D Arabinose [cytosol]

95. D-arabinose transport via proton antiport (periplasm) (DARBt3ipp)
   H+ [periplasm] + D Arabinose [cytosol] → H+ [cytosol] + D Arabinose [periplasm]
   Genes: WP_015853423.1 or WP_081434553.1

96. Indole transport via proton symport, irreversible (periplasm) (INDOLEt2pp)
   H+ [cytosol] + Indole [cytosol] → H+ [periplasm] + Indole [periplasm]
   Genes: WP_015853157.1 or (WP_015853156.1 and WP_015853157.1)

97. Indole transport via proton symport, reversible (periplasm) (INDOLEt2rpp)
   H+ [periplasm] + Indole [periplasm] ⇌ H+ [cytosol] + Indole [cytosol]

98. Lactose transport via proton aniport (periplasm) (LCTSt3ipp)
   Lactose [cytosol] + H+ [periplasm] → H+ [cytosol] + Lactose [periplasm]
   Genes: WP_015853423.1

99. Lactose transport via proton symport (periplasm) (LCTStpp)
   H+ [periplasm] + Lactose [periplasm] ⇌ H+ [cytosol] + Lactose [cytosol]

100. L-lysine transport via ABC system (periplasm) (LYSabcpp), EC 3.6.3.21
   ATP [cytosol] + H2O [cytosol] + L-Lysine [periplasm] → ADP [cytosol] + H+ [cytosol] + L-Lysine [cytosol] + Phosphate [cytosol]
   Genes: WP_015852159.1 and WP_015852623.1

101. L-lysine transport out via proton antiport (cytoplasm to periplasm) (LYSt3pp)
   L-Lysine [cytosol] + H+ [periplasm] → H+ [cytosol] + L-Lysine [periplasm]
   Genes: WP_012765619.1 or WP_015852412.1

102. Melibiose transport in via symport (periplasm) (MELIBt2pp)
   H+ [periplasm] + Melibiose [periplasm] → H+ [cytosol] + Melibiose [cytosol]

103. Melibiose transport in via antiport (periplasm) (MELIBt3ipp)
   Melibiose [cytosol] + H+ [periplasm] → H+ [cytosol] + Melibiose [periplasm]
   Genes: WP_015853423.1

104. Spermidine transport via ABC system (periplasm) (SPMDabcpp), EC 3.6.3.31
   ATP [cytosol] + H2O [cytosol] + Spermidine [periplasm] → ADP [cytosol] + H+ [cytosol] + Phosphate [cytosol] + Spermidine [cytosol]
   Genes: WP_015851204.1 and WP_015851205.1 and WP_015851206.1 and WP_015851207.1

105. Spermidine transport out via proton antiport (periplasm) (SPMDt3pp)
   Spermidine [cytosol] + H+ [periplasm] → H+ [cytosol] + Spermidine [periplasm]

Genes: WP_015850750.1, WP_015852182.1, WP_015852183.1, WP_015852642.1, WP_015852838.1, WP_015852837.1, WP_015852840.1, WP_015853043.1, WP_015853045.1, WP_015853423.1, WP_015852159.1, WP_015852623.1, WP_015852783.1, WP_015852784.1, WP_015852785.1, WP_015852786.1, WP_015852412.1, WP_015852075.1, WP_015851273.1, WP_015852415.1, WP_015852624.1, WP_015853183.1, WP_012765999.1, WP_015851943.1, WP_015853607.1, WP_081434553.1, WP_015850387.1, WP_015850388.1, WP_015850389.1, WP_015850390.1, WP_015852853.1, WP_015852160.1, WP_015852161.1, WP_015853412.1, WP_015852445.1, WP_015851484.1, WP_015850730.1, WP_015851426.1, WP_015851427.1, WP_015851428.1, WP_015851429.1, WP_015851495.1, WP_015852815.1, WP_015853015.1, WP_015853157.1, WP_015853156.1, WP_015851778.1, WP_015851955.1, WP_015853491.1, WP_015852984.1, WP_049759998.1, WP_012765619.1, WP_015853302.1, WP_015852700.1, WP_015851949.1, WP_015852515.1, WP_015851656.1, WP_015853238.1, WP_015851204.1, WP_015851205.1, WP_015851206.1, WP_015851207.1, WP_015852422.1, WP_015852423.1, WP_015852424.1, WP_015852425.1, WP_015853627.1, WP_015850794.1, WP_015851517.1, WP_015852940.1